Dimethylallyl diphosphate biosynthesis in Streptomyces zagrosensis

Class: Isoprenoid biosynthesis. Proteins placed by automatic annotation (unreviewed entries).

Sub-pathway: dimethylallyl diphosphate from (2E)-4-hydroxy-3-methylbutenyl diphosphate
Step 1 of 1: 4-hydroxy-3-methylbut-2-enyl diphosphate reductase (EC 1.17.7.4). Genes: ispH (FHS42_007338, A0A7W9QH92)
  isopentenyl diphosphate + 2 oxidized [2Fe-2S]-[ferredoxin] + H2O = (2E)-4-hydroxy-3-methylbut-2-enyl diphosphate + 2 reduced [2Fe-2S]-[ferredoxin] + 2 H(+) [RHEA:24488]
  dimethylallyl diphosphate + 2 oxidized [2Fe-2S]-[ferredoxin] + H2O = (2E)-4-hydroxy-3-methylbut-2-enyl diphosphate + 2 reduced [2Fe-2S]-[ferredoxin] + 2 H(+) [RHEA:24825]
Step 1 of 1: 4-hydroxy-3-methylbut-2-enyl diphosphate reductase (EC 1.17.7.4). Genes: ispH (FHS42_003766, A0A7W9V0D2)
  dimethylallyl diphosphate + 2 oxidized [2Fe-2S]-[ferredoxin] + H2O = (2E)-4-hydroxy-3-methylbut-2-enyl diphosphate + 2 reduced [2Fe-2S]-[ferredoxin] + 2 H(+) [RHEA:24825]
  isopentenyl diphosphate + 2 oxidized [2Fe-2S]-[ferredoxin] + H2O = (2E)-4-hydroxy-3-methylbut-2-enyl diphosphate + 2 reduced [2Fe-2S]-[ferredoxin] + 2 H(+) [RHEA:24488]

Sub-pathway: dimethylallyl diphosphate from isopentenyl diphosphate
Step 1 of 1: isopentenyl-diphosphate Delta-isomerase (EC 5.3.3.2). Genes: idi (FHS42_003740, A0A7W9QAM3)
  isopentenyl diphosphate = dimethylallyl diphosphate [RHEA:23284]
